Taurine and hypotaurine metabolism - Actinotignum timonense
KEGG pathway atim00430
Organism: Actinotignum timonense (Prokaryotes > Bacteria > Actinomycetota > Actinotignum)
Derived from the reference map by orthology, which does not show that the pathway is active here.
Class: Metabolism > Metabolism of other amino acids

Phosphate acetyltransferase-acetate kinase pathway, acetyl-CoA => acetate (module M00579, complete in this genome):
Step 1: Acetyl-CoA <=> Acetyl phosphate. Acetyl-CoA + Orthophosphate <=> CoA + Acetyl phosphate (R00230, EC 2.3.1.8). Catalysed by phosphate acetyltransferase: pta (CYJ17_0008360).
Step 2: Acetyl phosphate <=> Acetate. ATP + Acetate <=> ADP + Acetyl phosphate (R00315, EC 2.7.2.1). Catalysed by acetate kinase: CYJ17_0008365.

Further reactions:
- L-Alanine <=> Pyruvate. L-Alanine + NAD+ + H2O <=> Pyruvate + Ammonia + NADH + H+ (R00396, EC 1.4.1.1). Catalysed by alanine dehydrogenase: ald (CYJ17_0008405).

Modules complete in this genome:
- Phosphate acetyltransferase-acetate kinase pathway, acetyl-CoA => acetate (M00579)
